Organism: Xenopus tropicalis

Ligands in cell-cell communication lists:
col15a1: listed by ConnectomeDB2025; inferred from the human pair; PMID 25118328
col4a1: listed by ConnectomeDB2025; inferred from the human pair; PMID 25118328
col4a2: listed by ConnectomeDB2025; inferred from the human pair; PMID 25118328
col4a5: listed by ConnectomeDB2025; inferred from the human pair; PMID 25118328
col4a6: listed by ConnectomeDB2025; inferred from the human pair; PMID 25118328
lama2: listed by ConnectomeDB2025; inferred from the human pair; PMID 25695270
prnp: listed by ConnectomeDB2025; inferred from the human pair; PMID 27501152

Receptor: adgrg6